# Riboflavin metabolism - Lentilactobacillus parabuchneri
KEGG pathway lpar00740
Organism: Lentilactobacillus parabuchneri (Prokaryotes > Bacteria > Bacilli > Lentilactobacillus)
Projected from a reference pathway through KEGG orthologs, so not all of it need apply to this organism.
Class: Metabolism > Metabolism of cofactors and vitamins

[Riboflavin biosynthesis, plants and bacteria, GTP => riboflavin/FMN/FAD (module M00125, complete in this genome)]
1. GTP => 2,5-Diamino-6-(5-phospho-D-ribosylamino)pyrimidin-4(3H)-one. GTP + 4 H2O <=> Formate + 2,5-Diamino-6-(5-phospho-D-ribosylamino)pyrimidin-4(3H)-one + 2 Orthophosphate (R00425, EC 3.5.4.25). Catalysed by 3,4-dihydroxy 2-butanone 4-phosphate synthase / GTP cyclohydrolase II: FAM21731_02587, FAM21731_00064.
2. 2,5-Diamino-6-(5-phospho-D-ribosylamino)pyrimidin-4(3H)-one => 5-Amino-6-(5'-phosphoribosylamino)uracil. 2,5-Diamino-6-(5-phospho-D-ribosylamino)pyrimidin-4(3H)-one + H2O <=> 5-Amino-6-(5'-phosphoribosylamino)uracil + Ammonia (R03459, EC 3.5.4.26). Catalysed by diaminohydroxyphosphoribosylaminopyrimidine deaminase / 5-amino-6-(5-phosphoribosylamino)uracil reductase: FAM21731_00066.
3. 5-Amino-6-(5'-phosphoribosylamino)uracil => 5-Amino-6-(5'-phospho-D-ribitylamino)uracil. 5-Amino-6-(5'-phospho-D-ribitylamino)uracil + NADP+ <=> 5-Amino-6-(5'-phosphoribosylamino)uracil + NADPH + H+ (R03458, EC 1.1.1.193). Catalysed by diaminohydroxyphosphoribosylaminopyrimidine deaminase / 5-amino-6-(5-phosphoribosylamino)uracil reductase: FAM21731_00066.
4. 5-Amino-6-(5'-phospho-D-ribitylamino)uracil => 5-Amino-6-(1-D-ribitylamino)uracil. 5-Amino-6-(5'-phospho-D-ribitylamino)uracil + H2O <=> 5-Amino-6-(1-D-ribitylamino)uracil + Orthophosphate (R07280, EC 3.1.3.104). Catalysed by 5-amino-6-(5-phospho-D-ribitylamino)uracil phosphatase: FAM21731_02400.
5. New starting compound: D-Ribulose 5-phosphate => L-3,4-Dihydroxybutan-2-one 4-phosphate. D-Ribulose 5-phosphate <=> L-3,4-Dihydroxybutan-2-one 4-phosphate + Formate (R07281, EC 4.1.99.12). Catalysed by 3,4-dihydroxy 2-butanone 4-phosphate synthase / GTP cyclohydrolase II: FAM21731_02587, FAM21731_00064.
6. 5-Amino-6-(1-D-ribitylamino)uracil + L-3,4-Dihydroxybutan-2-one 4-phosphate => 6,7-Dimethyl-8-(D-ribityl)lumazine. 5-Amino-6-(1-D-ribitylamino)uracil + L-3,4-Dihydroxybutan-2-one 4-phosphate <=> 6,7-Dimethyl-8-(D-ribityl)lumazine + 2 H2O + Orthophosphate (R04457, EC 2.5.1.78). Catalysed by 6,7-dimethyl-8-ribityllumazine synthase: FAM21731_00063.
7. 6,7-Dimethyl-8-(D-ribityl)lumazine => Riboflavin. 2 6,7-Dimethyl-8-(D-ribityl)lumazine <=> Riboflavin + 5-Amino-6-(1-D-ribitylamino)uracil (R00066, EC 2.5.1.9). Catalysed by riboflavin synthase: FAM21731_00065.
8. Riboflavin => FMN. ATP + Riboflavin <=> ADP + FMN (R00549, EC 2.7.1.26). Catalysed by riboflavin kinase / FMN adenylyltransferase: FAM21731_02477.
9. FMN => FAD. ATP + FMN <=> Diphosphate + FAD (R00161, EC 2.7.7.2). Catalysed by riboflavin kinase / FMN adenylyltransferase: FAM21731_02477.

[Further reactions]
- FMN => Reduced FMN. Reduced FMN + NADP+ <=> FMN + NADPH + H+ (R05706, EC 1.5.1.38). Catalysed by FMN reductase (NADPH): FAM21731_00755.
- Dimethylallyl diphosphate => Dimethylallyl phosphate. Dimethylallyl diphosphate + H2O <=> Dimethylallyl phosphate + Orthophosphate (R12896, EC 3.6.1.-). Catalysed by ADP-ribose diphosphatase: FAM21731_00213, FAM21731_00708.
- Prenol => Dimethylallyl phosphate. Prenol + ATP <=> Dimethylallyl phosphate + ADP (R12897, EC 2.7.1.-). Catalysed by hydroxyethylthiazole kinase: FAM21731_00438.

[Modules complete in this genome]
- Riboflavin biosynthesis, plants and bacteria, GTP => riboflavin/FMN/FAD (M00125)
